Organism: Polyporus arcularius HHB13444. Proteins placed by automatic annotation (unreviewed entries).

Sub-pathway: L-glutamate from 2-oxoglutarate and L-glutamine (NAD(+) route)
Step 1 of 1: glutamate synthase (NADH) (EC 1.4.1.14). Genes: K466DRAFT_596289 (A0A5C3PN99)
  2 L-glutamate + NAD(+) = L-glutamine + 2-oxoglutarate + NADH + H(+) [RHEA:13753]

Pathway: L-glutamate biosynthesis via GLT pathway (amino-acid biosynthesis) in Polyporus arcularius HHB13444.
